Pathway: Vancomycin resistance - Abyssalbus ytuae
KEGG pathway fbm01502
Organism: Abyssalbus ytuae (Prokaryotes > Bacteria > Bacteroidota > Abyssalbus)
Projected from a reference pathway through KEGG orthologs, so not all of it need apply to this organism.
Class: Human Diseases > Drug resistance: antimicrobial

Genes
* MQE35_15600: M15 family metallopeptidase [K08641; EC 3.4.13.22]
* MQE35_13845: D-alanine--D-alanine ligase [K01921; EC 6.3.2.4]
* murF (MQE35_04360): UDP-N-acetylmuramoyl-tripeptide--D-alanyl-D-alanine ligase [K01929; EC 6.3.2.10]
* mraY (MQE35_04185): phospho-N-acetylmuramoyl-pentapeptide-transferase [K01000; EC 2.7.8.13]
* murG (MQE35_04170): undecaprenyldiphospho-muramoylpentapeptide beta-N-acetylglucosaminyltransferase [K02563; EC 2.4.1.227]
